Organism: Zea mays Ki3
Source: MaizeGDB_E2P2_Ki3 E2P2 pathway table (computationally predicted pathway/genome database)

Reactions in order:
1. ATP + dCMP => ADP + dCDP (EC 2.7.4.25, 2.7.4.14, 2.7.4.13)
   no enzyme is linked to this step in the database
2. ATP + dCDP => ADP + dCTP (EC 2.7.4.6)
   enzyme: nucleoside-diphosphate kinase, encoded by Zm00029ab024080, Zm00029ab083600, Zm00029ab189010, Zm00029ab311980, Zm00029ab337130, Zm00029ab360580, Zm00029ab428040
3. ATP + dTMP => ADP + dTDP (EC 2.7.4.12, 2.7.4.13, 2.7.4.9)
   no enzyme is linked to this step in the database
4. ATP + dTDP => ADP + dTTP (EC 2.7.4.6)
   enzyme: nucleoside-diphosphate kinase, encoded by Zm00029ab024080, Zm00029ab083600, Zm00029ab189010, Zm00029ab311980, Zm00029ab337130, Zm00029ab360580, Zm00029ab428040

Genes (7): Zm00029ab024080, Zm00029ab083600, Zm00029ab189010, Zm00029ab311980, Zm00029ab337130, Zm00029ab360580, Zm00029ab428040

This is the pathway pyrimidine deoxyribonucleotide phosphorylation

Identifier: PWY-7197
Pathway class: Metabolic Clusters; Pyrimidine Nucleotide Salvage
Evidence in the reference record: experimental

Summary (from the reference record of this pathway):
General Background Deoxyribonucleotides are synthesised de novo at the diphosphate level through reduction of the 2’-hydroxyl group of the corresponding ribonucleotides (see pyrimidine deoxyribonucleotides de novo biosynthesis I). This reduction is mediated by the key enzyme ribonucleoside-diphosphate reductase. The de novo synthesis of ribonucleotides is very expensive, and organisms have adapted to salvage potential precursors from their environment. Since nucleotides can not be imported into the cell due to the negative charge of the phosphate groups, salvage is limited to free bases and nucleosides. Salvage is very important for many types of organisms and cells. It has been shown that in quiescent or terminally differentiated mammalian cells, resting in the G0 phase, ribonucleotide reductase is not produced due to a block during transcription and the cells rely on salvage for deoxyribonucleotides for DNA repair [PMID 3044582, 1696835]. Similarly, the salvage pathway is the sole provider of deoxyribonucleotides to be used in DNA repair or mitochondrial DNA replication in G1 cells. Studies with the plant Arabidopsis thaliana showed that uracil salvage is necessary for early development [PMID 19563437] and that uridine salvage plays a crucial role in photoassimilate allocation and partioning [PMID 21828290]. The deoxyribonucleosides enter through the cell membrane by facilitated diffusion via a low affinity, high capacity, non-concentrative nucleoside carrier protein with a wide specificity, possessed by almost all animal cells [PMID 3048401]. The next step in the salvage pathway is the phosphorylation of the nucleosides to monophosphates. Once phosphorylation occurs, the nucleotides are trapped intracellularly due to their negative charge. About This Pathway As shown in the pathway pyrimidine deoxyribonucleosides salvage, the deoxyribonucleosides are imported into the cell and phosphorylated by deoxyribonucleoside kinases at the 5' position. The monophosphates are then phosphorylated further to form the triphosphates that are required for DNA synthesis, as described in this pathway. dTMP is phosphorylated to the diphosphate form by a specific dTMP kinase (EC 2.7.4.9), while dCMP is phosphorylated in eukaryotes by the bifunctional UMP/CMP kinase (EC 2.7.4.14) and in prokaryotes by a dedicated (d)CMP kinase (EC 2.7.4.25). Both diphosphates, dUDP and dCDP, are phosphorylated to the triphosphate forms by the broad-substrate range nucleoside-diphosphate kinase (EC 2.7.4.6).
